Organism: Streptococcus merionis. Proteins placed by automatic annotation (unreviewed entries).

Sub-pathway: protein N(6)-(lipoyl)lysine from lipoate
Step 1 of 2: lipoate--protein ligase (EC 6.3.1.20). Genes: lplJ (SAMEA4412692_01385, A0A239SWP9)
  L-lysyl-[lipoyl-carrier protein] + (R)-lipoate + ATP = N(6)-[(R)-lipoyl]-L-lysyl-[lipoyl-carrier protein] + AMP + diphosphate + H(+) [RHEA:49288]

Pathway: protein lipoylation via exogenous pathway (protein modification) in Streptococcus merionis.
